Protein biosynthesis > ribosome biogenesis > small ribosomal subunit (SSU) > SSU proteome > component RPS4
Cucumis sativus L., MapMan bin assignment (PLAZA 5.0)

Identifier: 17.1.3.1.5
Parent bin: Protein biosynthesis > ribosome biogenesis > small ribosomal subunit (SSU) > SSU proteome

Genes assigned to this bin (4):
CsaV3_5G010420, CsaV3_5G010450, CsaV3_7G024050, CsaV3_7G024080
